A KEGG organism pathway
Organism: Oryzias melastigma (Indian medaka) (Eukaryotes > Animals > Fishes > other Teleostei)
Projected from a reference pathway through KEGG orthologs, so not all of it need apply to this organism.

Reactions:
2-trans,6-trans-Farnesal => Farnesoic acid. 2-trans,6-trans-Farnesal + NAD+ + H2O <=> Farnesoic acid + NADH + H+ (R08146, EC 1.2.1.3). Catalysed by aldehyde dehydrogenase (NAD+): 112136362, aldh3a2b (112142944), 112151135, aldh16a1 (112158023).
Cholesterol => 7-Dehydrocholesterol. Cholesterol + Oxygen + NADH + H+ <=> 7-Dehydrocholesterol + NAD+ + 2 H2O (R11007, EC 1.14.19.21). Catalysed by cholesterol 7-desaturase: zgc:92275 (112162855).
Cholesterol => 7-Dehydrocholesterol. Cholesterol + Oxygen + NADPH + H+ <=> 7-Dehydrocholesterol + NADP+ + 2 H2O (R11008, EC 1.14.19.21). Catalysed by cholesterol 7-desaturase: zgc:92275.

This pathway is Insect hormone biosynthesis - Oryzias melastigma (Indian medaka).
KEGG pathway oml00981
Class: Metabolism > Metabolism of terpenoids and polyketides
